Pathway: O-Antigen nucleotide sugar biosynthesis - Mycolicibacterium arabiense
KEGG pathway marz00541
Organism: Mycolicibacterium arabiense (Prokaryotes > Bacteria > Actinomycetota > Mycolicibacterium)
Projected from a reference pathway through KEGG orthologs, so not all of it need apply to this organism.
Class: Metabolism > Glycan biosynthesis and metabolism

The O-antigen is a repetitive glycan polymer with a repeat unit of two to six sugar residues, and comprises the outermost and immunogenic domain of the lipopolysaccharide (map00540). Most of the sugar residues are derived from nucleotide sugars and the genes for their biosynthesis seem to be well conserved among Gram-negative bacterial species. They include UDP-sugars synthesized from Glc-1P via UDP-Glc or from GlcNAc-1P via UDP-GlcNAc, GDP-sugars synthesized from Fru-6P via GDP-Man, and dTDP-sugars and CDP-sugars synthesized from Glc-1P via dTDP-Glc and CDP-Glc, respectively. CMP-sugars are also synthesized from UDP-GlcNAc. The O-antigen nucleotide sugar biosynthesis genes often form gene clusters with glycosyltransferase genes and other processing genes such as for translocation and polymerization.

[dTDP-L-Rha biosynthesis, Glc-1P => dTDP-L-Rha (module M00793, complete in this genome)]
1. D-Glucose 1-phosphate => dTDP-glucose. dTTP + D-Glucose 1-phosphate <=> Diphosphate + dTDP-glucose (R02328, EC 2.7.7.24). Catalysed by glucose-1-phosphate thymidylyltransferase: MARA_28610.
2. dTDP-glucose => dTDP-4-oxo-6-deoxy-D-glucose. dTDP-glucose <=> dTDP-4-oxo-6-deoxy-D-glucose + H2O (R06513, EC 4.2.1.46). Catalysed by dTDP-glucose 4,6-dehydratase: rmlB (MARA_27260), rfbB (MARA_30700).
3. dTDP-4-oxo-6-deoxy-D-glucose <=> dTDP-4-dehydro-beta-L-rhamnose (R06514, EC 5.1.3.13). Catalysed by dTDP-4-dehydrorhamnose 3,5-epimerase: rmlC (MARA_27270), rfbC (MARA_31360); dTDP-4-dehydrorhamnose 3,5-epimerase/reductase: MARA_28620.
4. dTDP-4-dehydro-beta-L-rhamnose => dTDP-L-rhamnose. dTDP-L-rhamnose + NADP+ <=> dTDP-4-dehydro-beta-L-rhamnose + NADPH + H+ (R02777, EC 1.1.1.133). Catalysed by dTDP-4-dehydrorhamnose reductase: rmlD (MARA_24350); dTDP-4-dehydrorhamnose 3,5-epimerase/reductase: MARA_28620.

[GDP-L-Fuc biosynthesis, GDP-Man => GDP-L-Fuc (module M01016, complete in this genome)]
1. GDP-mannose => GDP-4-dehydro-6-deoxy-D-mannose. GDP-mannose <=> GDP-4-dehydro-6-deoxy-D-mannose + H2O (R00888, EC 4.2.1.47). Catalysed by GDPmannose 4,6-dehydratase: gmd (MARA_24610), gmdA_1 (MARA_28410), gmdA_2 (MARA_48020).
2. GDP-4-dehydro-6-deoxy-D-mannose => GDP-L-fucose. GDP-L-fucose + NADP+ <=> GDP-4-dehydro-6-deoxy-D-mannose + NADPH + H+ (R05692, EC 1.1.1.271). Catalysed by GDP-L-fucose synthase: epiA_1 (MARA_28420), epiA_2 (MARA_48050).

[ADP-LDmanHep biosynthesis, sedoheptulose-7P => ADP-LDmanHep (module M00064, partly present)]
1. Sedoheptulose 7-phosphate <=> D-glycero-beta-D-manno-Heptose 7-phosphate (R05645, EC 5.3.1.28). Catalysed by D-sedoheptulose 7-phosphate isomerase: gmhA (MARA_30660).
2. D-glycero-beta-D-manno-Heptose 7-phosphate => D-glycero-beta-D-manno-Heptose 1,7-bisphosphate. ATP + D-glycero-beta-D-manno-Heptose 7-phosphate <=> ADP + D-glycero-beta-D-manno-Heptose 1,7-bisphosphate (R05646, EC 2.7.1.167). Catalysed by D-beta-D-heptose 7-phosphate kinase / D-beta-D-heptose 1-phosphate adenosyltransferase: MARA_30650.
3. D-glycero-beta-D-manno-Heptose 1,7-bisphosphate => D-glycero-beta-D-manno-Heptose 1-phosphate. Reaction R05647. No gene is listed for this step.
4. D-glycero-beta-D-manno-Heptose 1-phosphate => ADP-D-glycero-beta-D-manno-heptose. ATP + D-glycero-beta-D-manno-Heptose 1-phosphate <=> Diphosphate + ADP-D-glycero-beta-D-manno-heptose (R05644, EC 2.7.7.70). Catalysed by D-beta-D-heptose 7-phosphate kinase / D-beta-D-heptose 1-phosphate adenosyltransferase: MARA_30650.
5. ADP-D-glycero-beta-D-manno-heptose => ADP-L-glycero-beta-D-manno-heptose. Reaction R05176. No gene is listed for this step.

[Further reactions]
UDP-glucose => UDP-glucuronate. UDP-glucose + H2O + 2 NAD+ <=> UDP-glucuronate + 2 NADH + 2 H+ (R00286, EC 1.1.1.22). Catalysed by UDPglucose 6-dehydrogenase: MARA_13050, ugd (MARA_30620), MARA_33440.
D-Glucose 1-phosphate <=> CDP-glucose. CTP + D-Glucose 1-phosphate <=> Diphosphate + CDP-glucose (R00956, EC 2.7.7.33). Catalysed by glucose-1-phosphate cytidylyltransferase: MARA_31390.
Sedoheptulose 7-phosphate <=> D-glycero-alpha-D-manno-Heptose 7-phosphate (R09769, EC 5.3.1.28). Catalysed by D-sedoheptulose 7-phosphate isomerase: gmhA.
UDP-N-acetyl-D-mannosamine => UDP-N-acetyl-D-mannosaminouronate. UDP-N-acetyl-D-mannosamine + 2 NAD+ + H2O <=> UDP-N-acetyl-D-mannosaminouronate + 2 NADH + 2 H+ (R03317, EC 1.1.1.336). Catalysed by UDP-N-acetyl-D-mannosaminuronic acid dehydrogenase: MARA_24670.
D-Mannose 1-phosphate <=> GDP-mannose. GTP + D-Mannose 1-phosphate <=> Diphosphate + GDP-mannose (R00885, EC 2.7.7.13). Catalysed by mannose-1-phosphate guanylyltransferase: MARA_24320.
D-Glucose 1-phosphate <=> UDP-glucose. UTP + D-Glucose 1-phosphate <=> Diphosphate + UDP-glucose (R00289, EC 2.7.7.9). Catalysed by UTP--glucose-1-phosphate uridylyltransferase: galU (MARA_52020).
N-Acetyl-alpha-D-glucosamine 1-phosphate => UDP-N-acetyl-alpha-D-glucosamine. UTP + N-Acetyl-alpha-D-glucosamine 1-phosphate <=> Diphosphate + UDP-N-acetyl-alpha-D-glucosamine (R00416, EC 2.7.7.23). Catalysed by bifunctional UDP-N-acetylglucosamine pyrophosphorylase / glucosamine-1-phosphate N-acetyltransferase: glmU (MARA_52750).

[Compounds on the reference map, across all species]
UDP-glucose; UDP-N-acetyl-alpha-D-glucosamine; UDP-alpha-D-galactose; D-Fructose 6-phosphate; GDP-mannose; D-Glucose 1-phosphate; CMP-N-acetylneuraminate; UDP-glucuronate; UDP-N-acetyl-D-galactosamine; N-Acetylneuraminate; D-Mannose 6-phosphate; GDP-L-fucose; CDP-glucose; UDP-D-galacturonate; D-Mannose 1-phosphate; N-Acetyl-D-mannosamine; dTDP-4-dehydro-beta-L-rhamnose; dTDP-glucose; UDP-N-acetyl-D-mannosamine; CDP-4-dehydro-6-deoxy-D-glucose; GDP-4-dehydro-6-deoxy-D-mannose; CDP-abequose; UDP-L-iduronate; GDP-6-deoxy-D-talose; GDP-6-deoxy-D-mannose; dTDP-6-deoxy-beta-L-talose; dTDP-L-rhamnose; CDP-3,6-dideoxy-D-glucose; CDP-3,6-dideoxy-D-mannose; UDP-alpha-D-galactofuranose; dTDP-4-amino-4,6-dideoxy-D-glucose; CDP-4-dehydro-3,6-dideoxy-D-glucose; dTDP-4-amino-4,6-dideoxy-D-galactose; N-Acetyl-alpha-D-glucosamine 1-phosphate; UDP-N-acetyl-2-amino-2-deoxy-D-glucuronate; UDP-2-acetamido-4-dehydro-2,6-dideoxyglucose; UDP-2-acetamido-4-amino-2,4,6-trideoxy-alpha-D-glucose; dTDP-4-acetamido-4,6-dideoxy-D-glucose; UDP-N-acetyl-D-mannosaminouronate; dTDP-D-fucose; dTDP-4-oxo-6-deoxy-D-glucose; dTDP-3-oxo-6-deoxy-D-glucose; dTDP-3-amino-3,6-dideoxy-D-glucose; UDP-N-acetyl-D-galactosaminuronic acid; CDP-4-dehydro-3,6-dideoxy-D-glucose epimer; CDP-ascarylose; UDP-2,3-diacetamido-2,3-dideoxy-alpha-D-glucuronate; UDP-2,3-diacetamido-2,3-dideoxy-alpha-D-mannuronate; UDP-2-acetamido-2,6-dideoxy-beta-L-arabino-hexos-4-ulose; dTDP-3-amino-3,6-dideoxy-alpha-D-galactopyranose; dTDP-3-dehydro-6-deoxy-alpha-D-galactopyranose; UDP-4-amino-4,6-dideoxy-N-acetyl-beta-L-altrosamine; UDP-2,4-bis(acetamido)-2,4,6-trideoxy-beta-L-altropyranose; 2,4-Bis(acetamido)-2,4,6-trideoxy-beta-L-altropyranose; Pseudaminic acid; CMP-pseudaminic acid; dTDP-3-acetamido-3,6-dideoxy-alpha-D-galactopyranose; UDP-2-acetamido-3-amino-2,3-dideoxy-alpha-D-glucuronate; UDP-2-acetamido-2-deoxy-alpha-D-ribo-hex-3-uluronate; dTDP-4-acetamido-4,6-dideoxy-alpha-D-galactose; GDP-4-dehydro-3,6-dideoxy-alpha-D-mannose; GDP-beta-L-colitose; GDP-4-amino-4,6-dideoxy-alpha-D-mannose; GDP-4-acetamido-4,6-dideoxy-alpha-D-mannose; dTDP-alpha-D-fucofuranose; UDP-2-acetamido-2,6-dideoxy-beta-L-talose; UDP-2-acetamido-2,6-dideoxy-beta-L-lyxo-4-hexulose; UDP-N-acetyl-beta-L-fucosamine; UDP-2-acetamido-2-deoxy-alpha-D-galacturonamide; UDP-2,3-dideoxy-2-acetamido-3-acetamidino-alpha-D-mannuronic acid; UDP-2-acetamido-4-(D-alanylamino)-2,4,6-trideoxy-alpha-D-glucopyranose; UDP-2-acetamido-4-(D-alanylamino)-2,4,6-trideoxy-alpha-D-mannopyranose; 2-Acetamido-4-(D-alanylamino)-2,4,6-trideoxy-D-mannopyranose; 5-N-Acetyl-7-N-(D-alanyl)-legionaminic acid; CMP-5-N-acetyl-7-N-(D-alanyl)-legionaminic acid; UDP-2,4-diacetamido-2,4,6-trideoxy-beta-L-idose; UDP-2,4-diacetamido-2,4,6-trideoxy-beta-L-gulose; 2,4-Diacetamido-2,4,6-trideoxy-beta-L-gulose; 5,7-Diacetamido-3,5,7,9-tetradeoxy-L-glycero-D-galacto-non-2-ulosonic acid; CMP-5,7-diacetamido-3,5,7,9-tetradeoxy-L-glycero-D-galacto-non-2-ulosonic acid; dTDP-3-acetamido-3,6-dideoxy-alpha-D-glucose; UDP-2-acetamido-2,6-dideoxy-beta-L-mannose; UDP-2-acetamido-2,6-dideoxy-beta-L-glucose; UDP-2-acetamido-2,6-dideoxy-alpha-D-galactose; UDP-2-acetamido-2,6-dideoxy-alpha-D-glucose; UDP-2,6-dideoxy-2-acetamidino-beta-L-galactose; UDP-4-amino-4,6-dideoxy-N-acetyl-beta-L-idosamine; GDP-N-formyl-alpha-D-perosamine; UDP-2-acetamido-4-amino-2,4,6-trideoxy-D-galactose; UDP-2-acetamido-2-deoxy-L-altruronic acid

[Modules complete in this genome]
dTDP-L-Rha biosynthesis, Glc-1P => dTDP-L-Rha (M00793)
GDP-L-Fuc biosynthesis, GDP-Man => GDP-L-Fuc (M01016)

[Related pathways]
Amino sugar and nucleotide sugar metabolism
